Organism: Quiscalus mexicanus. Proteins placed by automatic annotation (unreviewed entries).

Sub-pathway: glutathione from L-cysteine and L-glutamate
Step 1 of 2: glutamate--cysteine ligase (EC 6.3.2.2). Genes: Gclc (QUIMEX_R04116, A0A7L2FTU5)
  L-cysteine + L-glutamate + ATP = gamma-L-glutamyl-L-cysteine + ADP + phosphate + H(+) [RHEA:13285]
Step 2 of 2: glutathione synthase (EC 6.3.2.3). Genes: Gss (QUIMEX_R13907, A0A7L2F5G9)
  gamma-L-glutamyl-L-cysteine + glycine + ATP = glutathione + ADP + phosphate + H(+) [RHEA:13557]
  gamma-L-glutamyl-(2S)-2-aminobutanoate + glycine + ATP = ophthalmate + ADP + phosphate + H(+) [RHEA:72075]

Not placed at a step:
Other members. Genes: Gclm (QUIMEX_R02208, A0A7L2FS57)

Pathway: glutathione biosynthesis (sulfur metabolism) in Quiscalus mexicanus.
